Clusters of the STRING functional association network
Organism: Achromobacter denitrificans

Mixed, incl. Succinyldiaminopimelate transaminase activity, and Large family of predicted nucleotide-binding domains: OLU02825.1, OLU02826.1, OLU02827.1, OLU02828.1, OLT98896.1
Bacterial regulatory proteins, gntR family, and This entry represents the C-terminal ligand binding domain of many members of the GntR family. This domain probably binds to a range of effector molecules that regulate the transcription of genes through the action of the N-terminal DNA-binding ...: OLU09741.1, OLU09824.1, OLU08684.1, OLU06358.1, OLU01438.1
UbiC transcription regulator-associated, and The UbiC transcription regulator-associated (UTRA) domain is a conserved ligand-binding domain that has a similar fold to PUBMED:12757941. It is believed to modulate activity of bacterial transcription factors in response to binding small molecules.: OLU10115.1, OLU06863.1, OLU05692.1, OLU03380.1, OLU03361.1
Mixed, incl. Malate/L-lactate dehydrogenase, and Alcohol dehydrogenase (NAD+) activity: OLU00973.1, OLU00974.1, OLU00975.1, OLU00980.1, OLU00976.1, OLU00977.1
Mixed, incl. Phospholipid metabolism, and Glutaredoxin subgroup: OLU07899.1, OLU05637.1, OLU05638.1, OLU03338.1, gpsA, grxC, OLU03342.1, gpmA, OLU03344.1, OLU03345.1, OLU03348.1, OLU03349.1
Mixed, incl. Glutaredoxin subgroup, and Histidine phosphatase superfamily: grxC, OLU03342.1, gpmA, OLU03344.1, OLU03345.1
Mixed, incl. Hydantoinase/oxoprolinase, and Hydantoinase B/oxoprolinase: OLU10113.1, OLU10114.1, OLU09334.1, OLU09335.1, OLU09336.1, OLU09337.1, OLU07443.1, OLU07490.1, OLU07444.1, OLU07445.1, OLU07446.1, OLU07491.1, OLU07447.1, OLU07492.1, OLU07448.1, OLU02040.1, OLU00288.1, OLU00289.1, OLU00050.1, OLU00051.1
Hydantoinase/oxoprolinase, and Hydantoinase B/oxoprolinase: OLU10113.1, OLU10114.1, OLU09334.1, OLU09335.1, OLU09336.1, OLU09337.1, OLU07443.1, OLU07490.1, OLU02040.1, OLU00288.1, OLU00289.1, OLU00050.1, OLU00051.1
Hydantoinase/oxoprolinase, and Hydantoinase B/oxoprolinase: OLU10113.1, OLU10114.1, OLU07443.1, OLU07490.1, OLU00288.1, OLU00289.1, OLU00050.1, OLU00051.1
Mixed, incl. Bacterial regulatory proteins, gntR family, and Urate metabolic process: OLU07444.1, OLU07445.1, OLU07446.1, OLU07491.1, OLU07447.1, OLU07492.1, OLU07448.1
Glutamine family amino acid biosynthetic process, and Lysine biosynthesis: OLU10332.1, argD, dapB, OLU09669.1, argH, dapA, OLU09027.1, lysA, OLU08635.1, argB, argA, argD-2, argF, argG, proA, dapA-2, proC-2, rocF, rocD, OLU07212.1, lysA-2, argC, asd, argJ, OLU05100.1, proB, OLU02823.1, OLU02824.1, argH-2, dapF, OLU01476.1, xerC, dapA-3, speG, argC-2, kdgD
Mostly uncharacterized, incl. Negative regulation of hydrolase activity, and Calycin: OLU09955.1, tpm, OLU06931.1, OLU06870.1, OLU06873.1, OLU06341.1, OLU06334.1, OLU06335.1, OLU06336.1, OLU06337.1, OLU05135.1, OLU05136.1, OLU05153.1, OLU05137.1, OLU05138.1, OLU05063.1, OLU05064.1, thpR, OLU00605.1, OLU00606.1, OLU00607.1, OLU00608.1, OLU00616.1, OLT98685.1, OLT98686.1
Mostly uncharacterized, incl. Negative regulation of hydrolase activity, and Calycin: OLU09955.1, tpm, OLU06931.1, OLU06870.1, OLU06873.1, OLU06341.1, OLU06334.1, OLU06335.1, OLU06336.1, OLU06337.1, OLU05063.1, OLU05064.1, thpR, OLU00605.1, OLU00606.1, OLU00607.1, OLU00608.1, OLU00616.1, OLT98685.1, OLT98686.1
Mixed, incl. Regulation of signaling, and Peptidase regulator activity: OLU05063.1, OLU05064.1, thpR, OLU00605.1, OLU00606.1, OLU00607.1, OLU00608.1, OLU00616.1, OLT98685.1, OLT98686.1
Mixed, incl. MOSC N-terminal beta barrel domain, and AsmA-like C-terminal region: OLU00605.1, OLU00606.1, OLU00607.1, OLU00608.1, OLU00616.1
Glutamine family amino acid biosynthetic process, and Monobactam biosynthesis: OLU10332.1, argD, dapB, OLU09669.1, argH, dapA, OLU09027.1, argB, argA, argD-2, argF, argG, proA, dapA-2, proC-2, rocF, rocD, lysA-2, argC, asd, argJ, OLU05100.1, proB, OLU02823.1, OLU02824.1, argH-2, dapA-3, speG, argC-2, kdgD
Mixed, incl. Regulation of signaling, and Peptidase regulator activity: OLU05063.1, OLU05064.1, thpR, OLT98685.1, OLT98686.1
Mixed, incl. Nucleoside binding, and Ion channel: OLU09955.1, OLU06341.1, OLU06334.1, OLU06335.1, OLU06336.1, OLU06337.1
Glutamine family amino acid biosynthetic process: OLU10332.1, argD, argH, argB, argA, argD-2, argF, argG, proA, proC-2, argC, argJ, proB, argH-2, argC-2
Mixed, incl. Sulfite exporter TauE/SafE, and MmgE/PrpD N-terminal domain: OLU05135.1, OLU05136.1, OLU05153.1, OLU05137.1, OLU05138.1
Mixed, incl. Glyoxalase/Bleomycin resistance protein/Dioxygenase superfamily, and D-alanyl-D-alanine carboxypeptidase: OLU09279.1, OLU09280.1, OLU09281.1, OLU09282.1, OLU08883.1, OLU08884.1, OLU08885.1, OLU08818.1, OLU08819.1, OLU06818.1, OLU06819.1, OLU06820.1, OLU06821.1
Mixed, incl. D-alanyl-D-alanine carboxypeptidase, and Methyltransferase domain: OLU09279.1, OLU09280.1, OLU09281.1, OLU09282.1, OLU08883.1, OLU08884.1, OLU08885.1
Arginine biosynthesis: argD, argB, argA, argD-2, argF, argG, argC, argJ, argH-2, argC-2
Mixed, incl. Glyoxalase/fosfomycin resistance/dioxygenase domain, and Acetyltransferase (GNAT) family: OLU08818.1, OLU08819.1, OLU06818.1, OLU06819.1, OLU06820.1, OLU06821.1
Methione N-acyltransferase activity, and Semialdehyde dehydrogenase, dimerisation domain: argD, argB, argA, argC, argJ
Mixed, incl. DNA integration, and Nitrogen metabolism: OLU09959.1, OLU09740.1, OLU09846.1, OLU09297.1, OLU09174.1, OLU09175.1, OLU09218.1, OLU09219.1, OLU09220.1, OLU09221.1, OLU09222.1, OLU09064.1, OLU09105.1, OLU09106.1, OLU09107.1, OLU09108.1, OLU09109.1, OLU09110.1, OLU09111.1, OLU09112.1, OLU09113.1, cls, OLU09034.1, OLU09035.1, OLU08703.1, OLU08103.1, OLU07616.1, OLU07617.1, OLU06597.1, OLU06598.1, OLU06588.1, OLU06592.1, OLU06426.1, BVK87_20360, OLU06389.1, OLU06391.1, ybaK, xerD, OLU06418.1, OLU02775.1, OLU02776.1, OLT98660.1, OLT98661.1, OLT98658.1
Mixed, incl. DNA integration, and Carbonic anhydrase: OLU09959.1, OLU09740.1, OLU09846.1, OLU09297.1, OLU09174.1, OLU09175.1, OLU09218.1, OLU09219.1, OLU09220.1, OLU09221.1, OLU09222.1, OLU09064.1, OLU09034.1, OLU09035.1, OLU08703.1, OLU08103.1, OLU07616.1, OLU07617.1, OLU06597.1, OLU06598.1, OLU06588.1, OLU06592.1, OLU06426.1, BVK87_20360, OLU06389.1, OLU06391.1, ybaK, xerD, OLU06418.1, OLU02775.1, OLU02776.1, OLT98660.1, OLT98661.1, OLT98658.1
Mixed, incl. Carbonic anhydrase, and Secondary active sulfate transmembrane transporter activity: OLU09740.1, OLU09846.1, OLU09297.1, OLU08703.1, OLU08103.1, OLU07616.1, OLU07617.1, OLU06597.1, OLU06598.1, OLU06588.1, OLU06592.1, OLU06426.1, OLU02775.1, OLU02776.1, OLT98660.1, OLT98661.1, OLT98658.1
Mixed, incl. Carbonic anhydrase, and Secondary active sulfate transmembrane transporter activity: OLU09740.1, OLU09846.1, OLU09297.1, OLU08703.1, OLU08103.1, OLU07616.1, OLU07617.1, OLU06597.1, OLU06598.1, OLU06588.1, OLU06592.1, OLU06426.1
Carbonic anhydrase, and Secondary active sulfate transmembrane transporter activity: OLU09846.1, OLU09297.1, OLU08703.1, OLU08103.1, OLU06592.1, OLU06426.1
HTH-like domain, and Transposase activity: OLU02775.1, OLU02776.1, OLT98660.1, OLT98661.1, OLT98658.1
Mixed, incl. DNA integration, and protein-DNA covalent cross-linking: OLU09959.1, OLU09174.1, OLU09175.1, OLU09218.1, OLU09219.1, OLU09220.1, OLU09221.1, OLU09222.1, OLU09064.1, OLU09034.1, OLU09035.1, BVK87_20360, OLU06389.1, OLU06391.1, ybaK, xerD, OLU06418.1
Mixed, incl. protein-DNA covalent cross-linking, and DNA integration: OLU09174.1, OLU09175.1, OLU09064.1, OLU09034.1, OLU09035.1, BVK87_20360, OLU06389.1, OLU06391.1, ybaK, xerD, OLU06418.1
protein-DNA covalent cross-linking, and DNA integration: OLU09174.1, OLU09175.1, OLU09064.1, OLU09034.1, OLU09035.1, BVK87_20360
Mixed, incl. DNA integration, and YbaK/aminoacyl-tRNA synthetase-associated domain: OLU06389.1, OLU06391.1, ybaK, xerD, OLU06418.1
Mixed, incl. DNA integration, and Nucleus: OLU09218.1, OLU09219.1, OLU09220.1, OLU09221.1, OLU09222.1
Mixed, incl. Pfam phage integrase family, and Phospholipase D. Active site motifs.: OLU09105.1, OLU09106.1, OLU09107.1, OLU09108.1, OLU09109.1, OLU09110.1, OLU09111.1, OLU09112.1, OLU09113.1, cls
Mixed, incl. Chromosome segregation: OLU09105.1, OLU09106.1, OLU09107.1, OLU09108.1, OLU09109.1
Mostly uncharacterized, incl. ABC transporter substrate binding protein, and Peptidase M48: OLU09425.1, OLU09426.1, OLU08866.1, OLU08851.1, OLU07284.1, OLU07285.1, OLU07286.1, OLU06753.1, OLU06754.1, OLU06755.1, OLT98706.1, OLT98703.1, OLT98707.1
Mixed, incl. ABC transporter substrate binding protein, and Peptidase M48: OLU09425.1, OLU09426.1, OLU07284.1, OLU07285.1, OLU07286.1
